Pathway: Carbapenem biosynthesis - Mannheimia pernigra 17CN0883
KEGG pathway mpeg00332
Organism: Mannheimia pernigra 17CN0883 (Prokaryotes > Bacteria > other Gammaproteobacteria > Mannheimia)
The steps and any description are KEGG's general ones. This genome's genes are matched to them by orthology.
Class: Metabolism > Biosynthesis of other secondary metabolites

Reactions
L-Glutamate => L-Glutamyl 5-phosphate. ATP + L-Glutamate <=> ADP + L-Glutamyl 5-phosphate (R00239, EC 2.7.2.11). Catalysed by glutamate 5-kinase: proB (HV560_06615).
L-Glutamyl 5-phosphate => L-Glutamate 5-semialdehyde. L-Glutamate 5-semialdehyde + Orthophosphate + NADP+ <=> L-Glutamyl 5-phosphate + NADPH + H+ (R03313, EC 1.2.1.41). Catalysed by glutamate-5-semialdehyde dehydrogenase: proA (HV560_00810).
